# D-Amino acid metabolism - Sphaerospermopsis torques-reginae
KEGG pathway stoq00470
Organism: Sphaerospermopsis torques-reginae (Prokaryotes > Bacteria > Cyanobacteriota > Sphaerospermopsis)
The steps and any description are KEGG's general ones. This genome's genes are matched to them by orthology.
Only part of this genome's gene assignments is listed here.
Class: Metabolism > Metabolism of other amino acids

[Reactions]
L-Alanine <=> D-Alanine (R00401, EC 5.1.1.1). Catalysed by alanine racemase: alr (K2F26_03175).
D-Alanine => D-Alanyl-D-alanine. ATP + 2 D-Alanine <=> ADP + Orthophosphate + D-Alanyl-D-alanine (R01150, EC 6.3.2.4). Catalysed by D-alanine-D-alanine ligase: K2F26_04105, K2F26_18015.
D-Glutamine => D-Glutamate. D-Glutamine + H2O <=> D-Glutamate + Ammonia (R01579, EC 3.5.1.2). Catalysed by glutaminase: glsA (K2F26_09655), glsA (K2F26_14565); phosphoribosylformylglycinamidine synthase subunit PurQ / glutaminase: purQ (K2F26_08520).
D-Glutamate => UDP-N-acetylmuramoyl-L-alanyl-D-glutamate. ATP + UDP-N-acetylmuramoyl-L-alanine + D-Glutamate <=> ADP + Orthophosphate + UDP-N-acetylmuramoyl-L-alanyl-D-glutamate (R02783, EC 6.3.2.9). Catalysed by UDP-N-acetylmuramoylalanine--D-glutamate ligase: murD (K2F26_11990).
D-Glutamate => N-Acetyl-D-glutamate. D-Glutamate + Acetyl-CoA <=> N-Acetyl-D-glutamate + CoA (R13096, EC 2.3.1.-). Catalysed by D-glutamate N-acetyltransferase: K2F26_11930.
N-Acetyl-D-glutamate <=> N-Acetyl-L-glutamate (R13097, EC 5.1.1.25). Catalysed by L-Ala-D/L-Glu epimerase / N-acetyl-D-glutamate racemase: K2F26_11935.
L-Glutamate <=> D-Glutamate (R00260, EC 5.1.1.3). Catalysed by glutamate racemase: murI (K2F26_15700).
LL-2,6-Diaminoheptanedioate <=> meso-2,6-Diaminoheptanedioate (R02735, EC 5.1.1.7). Catalysed by diaminopimelate epimerase: dapF (K2F26_00160).
meso-2,6-Diaminoheptanedioate => L-Lysine. meso-2,6-Diaminoheptanedioate <=> L-Lysine + CO2 (R00451, EC 4.1.1.20). Catalysed by diaminopimelate decarboxylase: lysA (K2F26_00855), K2F26_23440.
